L-lysine biosynthesis via AAA pathway in Halosimplex rubrum

Class: Amino-acid biosynthesis. Proteins placed by automatic annotation (unreviewed entries).

Sub-pathway: L-lysine from L-alpha-aminoadipate (Thermus route)
Step 2 of 5: [amino-group carrier protein]-L-2-aminoadipate 6-kinase (EC 2.7.2.17); [amino-group carrier protein]-L-glutamate 6-kinase (EC 2.7.2.19). Genes: lysZ (HZS55_04385, A0A7D5SYU6)
  [amino-group carrier protein]-C-terminal-N-(1,4-dicarboxybutan-1-yl)-L-glutamine + ATP = [amino-group carrier protein]-C-terminal-N-(1-carboxy-5-phosphooxy-5-oxopentan-1-yl)-L-glutamine + ADP [RHEA:41944]
  [amino-group carrier protein]-C-terminal-gamma-(L-glutamyl)-L-glutamate + ATP = [amino-group carrier protein]-C-terminal-gamma-(5-phospho-L-glutamyl)-L-glutamate + ADP [RHEA:52632]
Step 3 of 5: [amino-group carrier protein]-6-phospho-L-2-aminoadipate reductase (EC 1.2.1.103); [amino-group carrier protein]-5-phospho-L-glutamate reductase (EC 1.2.1.106). Genes: lysY (HZS55_04380, A0A7D5SPD6)
  [amino-group carrier protein]-C-terminal-N-(1-carboxy-5-oxopentan-1-yl)-L-glutamine + phosphate + NADP(+) = [amino-group carrier protein]-C-terminal-N-(1-carboxy-5-phosphooxy-5-oxopentan-1-yl)-L-glutamine + NADPH + H(+) [RHEA:41948]
  [amino-group carrier protein]-C-terminal-gamma-(L-glutamyl-5-semialdehyde)-L-glutamate + phosphate + NADP(+) = [amino-group carrier protein]-C-terminal-gamma-(5-phospho-L-glutamyl)-L-glutamate + NADPH + H(+) [RHEA:52668]
Step 4 of 5: [amino group carrier protein]-gamma-(L-lysyl)-L-glutamate aminotransferase (EC 2.6.1.118); [amino-group carrier protein]-gamma-(L-ornithyl)-L-glutamate aminotransferase (EC 2.6.1.124). Genes: lysJ (HZS55_04390, A0A7D5T463)
  [amino-group carrier protein]-C-terminal-gamma-(L-lysyl)-L-glutamate + 2-oxoglutarate = [amino-group carrier protein]-C-terminal-N-(1-carboxy-5-oxopentan-1-yl)-L-glutamine + L-glutamate [RHEA:41952]
  [amino-group carrier protein]-C-terminal-gamma-(L-ornithyl)-L-glutamate + 2-oxoglutarate = [amino-group carrier protein]-C-terminal-gamma-(L-glutamyl-5-semialdehyde)-L-glutamate + L-glutamate [RHEA:52672]
Step 5 of 5: [amino group carrier protein]-lysine hydrolase (EC 3.5.1.130); [amino group carrier protein]-ornithine hydrolase (EC 3.5.1.132). Genes: lysK (HZS55_04395, A0A7D5T353)
  [amino-group carrier protein]-C-terminal-gamma-(L-lysyl)-L-glutamate + H2O = [amino-group carrier protein]-C-terminal-L-glutamate + L-lysine [RHEA:48684]
  [amino-group carrier protein]-C-terminal-gamma-(L-ornithyl)-L-glutamate + H2O = [amino-group carrier protein]-C-terminal-L-glutamate + L-ornithine [RHEA:52676]
